Pathway: Arginine and proline metabolism - Mammaliicoccus fleurettii
KEGG pathway sff00330
Organism: Mammaliicoccus fleurettii (Prokaryotes > Bacteria > Bacilli > Mammaliicoccus)
The steps and any description are KEGG's general ones. This genome's genes are matched to them by orthology.
Class: Metabolism > Amino acid metabolism

Proline metabolism (module M00972, complete in this genome):
1) L-Ornithine <=> L-Glutamate 5-semialdehyde. L-Ornithine + 2-Oxoglutarate <=> L-Glutamate 5-semialdehyde + L-Glutamate (R00667, EC 2.6.1.13). Catalysed by ornithine--oxo-acid transaminase: FOB90_10520.
2) L-Glutamate 5-semialdehyde <=> (S)-1-Pyrroline-5-carboxylate. L-Glutamate 5-semialdehyde <=> (S)-1-Pyrroline-5-carboxylate + H2O (R03314). Non-enzymatic.
3) (S)-1-Pyrroline-5-carboxylate <=> L-Proline. L-Proline + NAD+ <=> (S)-1-Pyrroline-5-carboxylate + NADH + H+ (R01248, EC 1.5.1.2). Catalysed by pyrroline-5-carboxylate reductase: proC (FOB90_01470). Alternatively: L-Proline + NADP+ <=> (S)-1-Pyrroline-5-carboxylate + NADPH + H+ (R01251, EC 1.5.1.2). Catalysed by pyrroline-5-carboxylate reductase: proC.
4) L-Proline => (S)-1-Pyrroline-5-carboxylate. L-Proline + Quinone <=> (S)-1-Pyrroline-5-carboxylate + Hydroquinone (R01253, EC 1.5.5.2). Catalysed by proline dehydrogenase: FOB90_02760.

Further reactions:
- N4-Acetylaminobutanal => 4-Acetamidobutanoate. N4-Acetylaminobutanal + NAD+ + H2O <=> 4-Acetamidobutanoate + NADH + H+ (R05050, EC 1.2.1.3). Catalysed by aldehyde dehydrogenase (NAD+): FOB90_04265, FOB90_05595.
- L-Glutamate 5-semialdehyde => L-Glutamate. L-Glutamate 5-semialdehyde + NADP+ + H2O <=> L-Glutamate + NADPH + H+ (R13148, EC 1.2.1.88). Catalysed by 1-pyrroline-5-carboxylate dehydrogenase: pruA (FOB90_10515).
- L-Arginine => L-Ornithine. L-Arginine + H2O <=> L-Ornithine + Urea (R00551, EC 3.5.3.1). Catalysed by arginase: rocF (FOB90_04415).
- N(omega)-Hydroxyarginine => Nitric oxide. 2 N(omega)-Hydroxyarginine + Reduced flavodoxin + 2 Oxygen <=> 2 L-Citrulline + 2 Nitric oxide + Oxidized flavodoxin + 2 H2O (R11713, EC 1.14.14.47). Catalysed by nitric-oxide synthase, bacterial: FOB90_03675.
- L-Arginine => N(omega)-Hydroxyarginine. 2 L-Arginine + 2 Reduced flavodoxin + 2 Oxygen <=> 2 N(omega)-Hydroxyarginine + 2 Oxidized flavodoxin + 2 H2O (R11712, EC 1.14.14.47). Catalysed by nitric-oxide synthase, bacterial: FOB90_03675.
- 4-Aminobutyraldehyde => 4-Aminobutanoate. 4-Aminobutyraldehyde + NADP+ + H2O <=> 4-Aminobutanoate + NADPH + H+ (R01986, EC 1.2.1.3). Catalysed by aldehyde dehydrogenase (NAD+): FOB90_04265, FOB90_05595.
- 4-Aminobutyraldehyde => 4-Aminobutanoate. 4-Aminobutyraldehyde + NAD+ + H2O <=> 4-Aminobutanoate + NADH + H+ (R02549, EC 1.2.1.3). Catalysed by aldehyde dehydrogenase (NAD+): FOB90_04265, FOB90_05595.
- L-Glutamate 5-semialdehyde => L-Glutamate. L-Glutamate 5-semialdehyde + NAD+ + H2O <=> L-Glutamate + NADH + H+ (R00245, EC 1.2.1.88). Catalysed by 1-pyrroline-5-carboxylate dehydrogenase: pruA.
- (S)-1-Pyrroline-5-carboxylate => L-Glutamate. (S)-1-Pyrroline-5-carboxylate + NAD+ + 2 H2O <=> L-Glutamate + NADH + H+ (R00707, EC 1.2.1.88). Catalysed by 1-pyrroline-5-carboxylate dehydrogenase: pruA.
- L-1-Pyrroline-3-hydroxy-5-carboxylate => Hydroxyproline. Hydroxyproline + NAD+ <=> L-1-Pyrroline-3-hydroxy-5-carboxylate + NADH + H+ (R03291, EC 1.5.1.2). Catalysed by pyrroline-5-carboxylate reductase: proC.
- L-1-Pyrroline-3-hydroxy-5-carboxylate => Hydroxyproline. Hydroxyproline + NADP+ <=> L-1-Pyrroline-3-hydroxy-5-carboxylate + NADPH + H+ (R03293, EC 1.5.1.2). Catalysed by pyrroline-5-carboxylate reductase: proC.
- L-4-Hydroxyglutamate semialdehyde => L-erythro-4-Hydroxyglutamate. L-erythro-4-Hydroxyglutamate + NADH + H+ <=> L-4-Hydroxyglutamate semialdehyde + NAD+ + H2O (R05051, EC 1.2.1.88). Catalysed by 1-pyrroline-5-carboxylate dehydrogenase: pruA.
- L-erythro-4-Hydroxyglutamate => (4R)-4-Hydroxy-2-oxoglutarate. D-Aspartate + (4R)-4-Hydroxy-2-oxoglutarate <=> Oxaloacetate + L-erythro-4-Hydroxyglutamate (R05053, EC 2.6.1.21). Catalysed by D-alanine transaminase: dat (FOB90_02685).
- L-1-Pyrroline-3-hydroxy-5-carboxylate => L-erythro-4-Hydroxyglutamate. L-1-Pyrroline-3-hydroxy-5-carboxylate + NAD+ + 2 H2O <=> L-erythro-4-Hydroxyglutamate + NADH + H+ (R04444, EC 1.2.1.88). Catalysed by 1-pyrroline-5-carboxylate dehydrogenase: pruA.
- L-1-Pyrroline-3-hydroxy-5-carboxylate => L-erythro-4-Hydroxyglutamate. L-1-Pyrroline-3-hydroxy-5-carboxylate + NADP+ + 2 H2O <=> L-erythro-4-Hydroxyglutamate + NADPH + H+ (R04445, EC 1.2.1.88). Catalysed by 1-pyrroline-5-carboxylate dehydrogenase: pruA.

Modules complete in this genome:
- Proline degradation, proline => glutamate (M00970)
- Proline metabolism (M00972)
